Organism: Pseudomonas syringae. Proteins placed by automatic annotation (unreviewed entries).

Sub-pathway: iminoaspartate from L-aspartate (oxidase route)
Step 1 of 1: L-aspartate oxidase (EC 1.4.3.16). Genes: IV01_04765 (A0A085VP09)
  L-aspartate + O2 = iminosuccinate + H2O2 [RHEA:25876]

Sub-pathway: nicotinate D-ribonucleotide from nicotinate
Step 1 of 1: nicotinate phosphoribosyltransferase (EC 6.3.4.21). Genes: pncB (IV01_23015, A0A085V983)
  5-phospho-alpha-D-ribose 1-diphosphate + nicotinate + ATP + H2O = nicotinate beta-D-ribonucleotide + ADP + phosphate + diphosphate [RHEA:36163]

Sub-pathway: deamido-NAD(+) from nicotinate D-ribonucleotide
Step 1 of 1: nicotinate-nucleotide adenylyltransferase (EC 2.7.7.18). Genes: nadD (IV01_04220, A0A085VPD1)
  nicotinate beta-D-ribonucleotide + ATP + H(+) = deamido-NAD(+) + diphosphate [RHEA:22860]

Sub-pathway: NAD(+) from deamido-NAD(+) (ammonia route)
Step 1 of 1: NAD(+) synthase (EC 6.3.1.5). Genes: nadE (IV01_23020, A0A085V984)
  deamido-NAD(+) + NH4(+) + ATP = AMP + diphosphate + NAD(+) + H(+) [RHEA:21188]

Sub-pathway: quinolinate from iminoaspartate
Step 1 of 1: quinolinate synthase (EC 2.5.1.72). Genes: nadA (IV01_20825, A0A085VBV7)
  iminosuccinate + dihydroxyacetone phosphate = quinolinate + phosphate + 2 H2O + H(+) [RHEA:25888]

Not placed at a step:
Other members. Genes: IV01_07910 (A0A085VMV6)

Pathway: NAD(+) biosynthesis (cofactor biosynthesis) in Pseudomonas syringae.
